Thiamine biosynthesis

Organism: Triticum timopheevii subsp. timopheevii
Source: Plant Reactome R-TTI-1119629; GO: thiamine biosynthetic process (GO:0009228)

Inferred computationally, by protein orthology, from the curated rice pathway; names of forms and residue numbers follow that pathway's proteins.

Parent pathway: Cofactor biosyntheses

Steps, following the curated links (steps without a link are placed after those that make their inputs):

Step 1: phosphomethylpyrimidine kinase
Equation: hydroxymethylpyrimidine phosphate + ATP -> 4-amino-5-hydroxymethyl-2-methylpyrimidine-pyrophosphate + ADP
Compartment: cytosol
Catalyst: Homologues of phosphomethylpyrimidine kinase/thiamin-phosphate pyrophosphorylase (LOC_OS12G09000.1), phosphomethylpyrimidine kinase activity (EC 2.7.4.7)
Where:
  hydroxymethylpyrimidine phosphate = 4-amino-2-methyl-5-phosphooxymethylpyrimidine
  4-amino-5-hydroxymethyl-2-methylpyrimidine-pyrophosphate = 4-amino-2-methyl-5-diphosphooxymethylpyrimidine
  Homologues of phosphomethylpyrimidine kinase/thiamin-phosphate pyrophosphorylase (LOC_OS12G09000.1) = any of Tritim_EIv0.3_0106910, Tritim_EIv0.3_1299080
Leads to: step 2

Step 2: thiamine-phosphate diphosphorylase
Equation: 4-methyl-5-(beta-hydroxyethyl)thiazole phosphate + 4-amino-5-hydroxymethyl-2-methylpyrimidine-pyrophosphate -> TMP + PPi
Compartment: cytosol
Catalyst: Homologues of phosphomethylpyrimidine kinase/thiamin-phosphate pyrophosphorylase (LOC_OS12G09000.1), thiamine-phosphate diphosphorylase activity (EC 2.5.1.3)
Where:
  4-methyl-5-(beta-hydroxyethyl)thiazole phosphate = 4-methyl-5-(2-phosphonooxyethyl)thiazole
  TMP = thiamine(1+) monophosphate

Step 3: 1-deoxy-D-xylulose-5-phosphate synthase
Equation: D-glyceraldehyde-3-phosphate + PYR -> 1-deoxy-D-xylulose 5-phosphate + CO2
Compartment: cytosol
Catalyst: 1-deoxy-D-xylulose-5-phosphate synthase, 1-deoxy-D-xylulose-5-phosphate synthase activity (EC 2.2.1.7)
Where:
  D-glyceraldehyde-3-phosphate = glyceraldehyde 3-phosphate
  PYR = pyruvate
  1-deoxy-D-xylulose-5-phosphate synthase = any of Homologues of transketolase (LOC_OS05G33840.1), Homologues of transketolase (LOC_OS07G09190.1)
  Homologues of transketolase (LOC_OS05G33840.1) = any of Tritim_EIv0.3_0060030, Tritim_EIv0.3_0142790
  Homologues of transketolase (LOC_OS07G09190.1) = any of Tritim_EIv0.3_0171970, Tritim_EIv0.3_0085690, Tritim_EIv0.3_0171980, Tritim_EIv0.3_0452170, Tritim_EIv0.3_0312990
Leads on, in another pathway, to: 2-C-methyl-D-erythritol-4-phosphate+NADP+->1-deoxy-D-xylulose 5-phosphate+NADPH (in Methylerythritol phosphate pathway)

Genes (9): Tritim_EIv0.3_0060030, Tritim_EIv0.3_0085690, Tritim_EIv0.3_0106910, Tritim_EIv0.3_0142790, Tritim_EIv0.3_0171970, Tritim_EIv0.3_0171980, Tritim_EIv0.3_0312990, Tritim_EIv0.3_0452170, Tritim_EIv0.3_1299080